MapMan bin: Chromatin organisation > post-translational histone modification > histone deacetylation > HD1 histone deacetylase family > class-I histone deacetylase activities > SNL-HDA19 histone deacetylase complex > associated component HDC1/Rxt3
Species: Aegilops tauschii
Database: MapMan bin assignment (PLAZA 5.0)
Identifier: 12.3.2.1.1.2.5
Parent bin: Chromatin organisation > post-translational histone modification > histone deacetylation > HD1 histone deacetylase family > class-I histone deacetylase activities > SNL-HDA19 histone deacetylase complex

Genes assigned to this bin (1):
- AET3Gv20277700
